1-deoxy-D-xylulose 5-phosphate biosynthesis in Roseovarius marisflavi

Class: Metabolic intermediate biosynthesis. Proteins placed by automatic annotation (unreviewed entries).

Sub-pathway: 1-deoxy-D-xylulose 5-phosphate from D-glyceraldehyde 3-phosphate and pyruvate
Step 1 of 1: 1-deoxy-D-xylulose-5-phosphate synthase (EC 2.2.1.7). Genes: dxs (SAMN05444414_101315, A0A1M6VHL5)
  D-glyceraldehyde 3-phosphate + pyruvate + H(+) = 1-deoxy-D-xylulose 5-phosphate + CO2 [RHEA:12605]
